Organism: Halobaculum saliterrae. Proteins placed by automatic annotation (unreviewed entries).

Sub-pathway: L-threonine from L-aspartate
Step 1 of 5: aspartate kinase (EC 2.7.2.4). Genes: GRX01_02745 (A0A6B0SPD4)
  L-aspartate + ATP = 4-phospho-L-aspartate + ADP [RHEA:23776]
Step 4 of 5: homoserine kinase (EC 2.7.1.39). Genes: thrB (GRX01_09765, A0A6B0SYG9)
  L-homoserine + ATP = O-phospho-L-homoserine + ADP + H(+) [RHEA:13985]
Step 5 of 5: threonine synthase (EC 4.2.3.1). Genes: GRX01_15935 (A0A6B0T1Z1)
  O-phospho-L-homoserine + H2O = L-threonine + phosphate [RHEA:10840]

Not placed at a step:
Other members. Genes: GRX01_14180 (A0A6B0T1H0)

Pathway: L-threonine biosynthesis (amino-acid biosynthesis) in Halobaculum saliterrae.
